NAD biosynthesis in Vibrio cholerae O1 biovar El Tor N16961

Genome GCF_000006745.1 (Gammaproteobacteria); 7 of 9 orthologous groups present.

- NadB, Aspartate oxidase (COG0029; EC 1.4.3.16): VC_RS11890 (WP_001918879.1, 535 aa)
- NadA, Quinolinate synthase (COG0379; EC 2.5.1.72): VC_RS08840 (WP_000018291.1, 353 aa)
- NadC, Nicotinate-nucleotide pyrophosphorylase (COG0157; EC 2.4.2.19): VC_RS11665 (WP_000665274.1, 296 aa)
- PncB, Nicotinate phosphoribosyltransferase (COG1488; EC 6.3.4.21): VC_RS13835 (WP_001069589.1, 435 aa)
- NadD, Nicotinate mononucleotide adenylyltransferase (COG1057; EC 2.7.7.18): VC_RS14340 (WP_000717524.1, 175 aa)
- NadE, NAD+ synthase (COG0171; EC 6.3.1.5): VC_RS14335 (WP_000400328.1, 276 aa)
- PncC, Nicotinamide mononucleotide deamidase (COG1546; EC 3.5.1.42): VC_RS02750 (WP_000853811.1, 168 aa)
Not found in this genome: NadR (COG1056), NadR3 (COG3172)
